Novobiocin biosynthesis - Roseobacter litoralis
KEGG pathway rli00401
Organism: Roseobacter litoralis (Prokaryotes > Bacteria > Alphaproteobacteria > Roseobacter)
Derived from the reference map by orthology, which does not show that the pathway is active here.
Class: Metabolism > Biosynthesis of other secondary metabolites

## Reactions
* L-Tyrosine <=> 3-(4-Hydroxyphenyl)pyruvate. L-Tyrosine + 2-Oxoglutarate <=> 3-(4-Hydroxyphenyl)pyruvate + L-Glutamate (R00734, EC 2.6.1.1, 2.6.1.9). Catalysed by aspartate aminotransferase: aatA (RLO149_c005390); aspartate aminotransferase: tyrB (RLO149_c001460); histidinol-phosphate aminotransferase: hisC (RLO149_c027470), RLO149_c029680.
* Prephenate => 3-(4-Hydroxyphenyl)pyruvate. Prephenate + NAD+ <=> 3-(4-Hydroxyphenyl)pyruvate + CO2 + NADH + H+ (R01728, EC 1.3.1.12). Catalysed by cyclohexadieny/prephenate dehydrogenase: tyrC (RLO149_c027460).
